EMBL GEMs Deinococcus indicus DR1: Energy Metabolism
Organism: Deinococcus indicus DR1
3 reactions and 3 genes.
The model file names no subsystems; reactions are grouped by the subsystem or pathway that their identifiers have in BiGG, VMH, KEGG or MetaCyc, so a group may be only a fragment of its pathway.

1. Quinon:iron(III) oxidoreductase
   2 Fe3+ [extracellular space] + Ubiquinol [cytosol] → 2 Fe2+ [extracellular space] + 2 H+ [extracellular space] + Ubiquinone [cytosol]

2. NAD:FAD oxidoreductase
   FADH2 + 2 NAD+ + Ferredoxin (reduced form 4:2) ⇌ FAD + 2 NADH + Ferredoxin (oxidized form 4:2)  (cytosol)
   Genes: WP_088249911.1 and WP_088249912.1

3. NADH dehydrogenase
   3 H+ [cytosol] + NADH [cytosol] + Ubiquinone [cytosol] → NAD+ [cytosol] + 2 H+ [extracellular space] + Ubiquinol [cytosol]
   Genes: WP_088248244.1